L-rhamnose metabolism in Aliiruegeria lutimaris

Class: Carbohydrate metabolism. Proteins placed by automatic annotation (unreviewed entries).

Member: L-rhamnose mutarotase (EC 5.1.3.32). Genes: rhaM (SAMN04488026_101843, A0A1G8U3L5)
  alpha-L-rhamnose = beta-L-rhamnose [RHEA:25584]
